(R)-pantothenate biosynthesis in Pseudonocardia endophytica

Class: Cofactor biosynthesis. Proteins placed by automatic annotation (unreviewed entries).

Sub-pathway: (R)-pantoate from 3-methyl-2-oxobutanoate
Step 1 of 2: 3-methyl-2-oxobutanoate hydroxymethyltransferase (EC 2.1.2.11). Genes: panB (EV378_5669, A0A4R1HPK5)
  (6R)-5,10-methylene-5,6,7,8-tetrahydrofolate + 3-methyl-2-oxobutanoate + H2O = 2-dehydropantoate + (6S)-5,6,7,8-tetrahydrofolate [RHEA:11824]
Step 2 of 2: 2-dehydropantoate 2-reductase (EC 1.1.1.169). Genes: EV378_3639 (A0A4R1I1F2)
  (R)-pantoate + NADP(+) = 2-dehydropantoate + NADPH + H(+) [RHEA:16233]

Sub-pathway: beta-alanine from L-aspartate
Step 1 of 1: aspartate 1-decarboxylase (EC 4.1.1.11). Genes: panD (EV378_3912, A0A4R1HEE5), panD (EV378_6563, A0A4R1HJQ1)
  L-aspartate + H(+) = beta-alanine + CO2 [RHEA:19497]

Sub-pathway: (R)-pantothenate from (R)-pantoate and beta-alanine
Step 1 of 1: pantoate--beta-alanine ligase (AMP-forming) (EC 6.3.2.1). Genes: panC (EV378_3911, A0A4R1HD46)
  (R)-pantoate + beta-alanine + ATP = (R)-pantothenate + AMP + diphosphate + H(+) [RHEA:10912]
